Organism: Lactococcus lactis subsp. lactis Il1403. Proteins placed by automatic annotation (unreviewed entries).

Sub-pathway: L-threonine from L-aspartate
Step 1 of 5: aspartate kinase (EC 2.7.2.4). Genes: thrA (L0097, Q9CHJ1)
  L-aspartate + ATP = 4-phospho-L-aspartate + ADP [RHEA:23776]
Step 2 of 5: aspartate-semialdehyde dehydrogenase (EC 1.2.1.11). Genes: asd (L66199, Q9CF59)
  L-aspartate 4-semialdehyde + phosphate + NADP(+) = 4-phospho-L-aspartate + NADPH + H(+) [RHEA:24284]

Pathway: L-threonine biosynthesis (amino-acid biosynthesis) in Lactococcus lactis subsp. lactis Il1403.
